# Nucleotide excision repair - Colwellia psychrerythraea
KEGG pathway cps03420
Organism: Colwellia psychrerythraea (Prokaryotes > Bacteria > other Gammaproteobacteria > Colwellia)
Derived from the reference map by orthology, which does not show that the pathway is active here.
Class: Genetic Information Processing > Replication and repair

[Genes]
  mfd (CPS_2139): transcription-repair coupling factor [K03723; EC 5.6.2.4]
  uvrA (CPS_0920): excinuclease ABC, A subunit [K03701]
  uvrB (CPS_2887): excinuclease ABC, B subunit [K03702]
  uvrC (CPS_3270): excinuclease ABC, C subunit [K03703]
  uvrD (CPS_0080): DNA helicase II [K03657; EC 5.6.2.4]
  CPS_2418: putative ATP-dependent DNA helicase [K03657; EC 5.6.2.4]
  polA (CPS_4978): DNA polymerase I [K02335; EC 2.7.7.7]
  ligA (CPS_3466): DNA ligase, NAD-dependent [K01972; EC 6.5.1.2]
